Glycolysis in Cognatishimia activa ECT2AJA-044

Genome GCF_017798205.1 (Alphaproteobacteria); 11 of 18 orthologous groups present.

- Glk, Glucokinase (COG0837; EC 2.7.1.2): HZ995_RS04975 (WP_209357569.1, 313 aa)
- Pgi, Glucose-6-phosphate isomerase (COG0166; EC 5.3.1.9): HZ995_RS14765 (WP_209356414.1, 531 aa)
- RbsK, 6-phosphofructokinase, ribokinase family (COG0524; EC 2.7.1.11): HZ995_RS01965 (WP_209357016.1, 313 aa), HZ995_RS05710 (WP_209357698.1, 307 aa), HZ995_RS07710 (WP_209358077.1, 328 aa), HZ995_RS09865 (WP_209355497.1, 325 aa), HZ995_RS12205 (WP_209355925.1, 288 aa), HZ995_RS14825 (WP_209356426.1, 296 aa)
- Fba, Fructose bisphosphate aldolase, class II (COG0191; EC 4.1.2.13): HZ995_RS09875 (WP_209355499.1, 276 aa)
- Fba1, Fructose bisphosphate aldolase, class I (COG3588; EC 4.1.2.13): HZ995_RS13065 (WP_209356107.1, 297 aa)
- TpiA, Triosephosphate isomerase (COG0149; EC 5.3.1.1): HZ995_RS13645 (WP_209356213.1, 245 aa)
- GapA, Glyceraldehyde-3-phosphate dehydrogenase (COG0057; EC 1.2.1.12): HZ995_RS00790 (WP_209356803.1, 331 aa), HZ995_RS00985 (WP_209356842.1, 332 aa), HZ995_RS03160 (WP_209357233.1, 333 aa), HZ995_RS06800 (WP_209357907.1, 333 aa)
- Pgk, 3-phosphoglycerate kinase (COG0126; EC 2.7.2.3): HZ995_RS13070 (WP_209356108.1, 392 aa)
- GpmI, Phosphoglycerate mutase, BPG-independent (COG0696; EC 5.4.2.12): HZ995_RS08130 (WP_209355180.1, 505 aa)
- Eno, Enolase (COG0148; EC 4.2.1.11): HZ995_RS13880 (WP_209356257.1, 425 aa)
- PykF, Pyruvate kinase (COG0469; EC 2.7.1.40): HZ995_RS04340 (WP_209357453.1, 481 aa)
Not found in this genome: Hxk (COG5026), OxdD (COG2140), PfkA (COG0205), Pfk2 (COG4809), FbaB (COG1830), GpmA (COG0588), ApgM (COG3635)
